Organism: Cutibacterium porci. Proteins placed by automatic annotation (unreviewed entries).

Member: molybdopterin molybdotransferase (EC 2.10.1.1). Genes: FYJ43_03635 (A0A7K0J5D7)
  adenylyl-molybdopterin + molybdate = Mo-molybdopterin + AMP + H(+) [RHEA:35047]

Pathway: molybdopterin biosynthesis (cofactor biosynthesis) in Cutibacterium porci.
